# Bacterial invasion of epithelial cells - Phyllostomus hastatus (greater spear-nosed bat)
KEGG pathway phas05100
Organism: Phyllostomus hastatus (greater spear-nosed bat) (Eukaryotes > Animals > Mammals > Chiroptera)
Derived from the reference map by orthology, which does not show that the pathway is active here.
Class: Human Diseases > Infectious disease: bacterial

Many pathogenic bacteria can invade phagocytic and non-phagocytic cells and colonize them intracellularly, then become disseminated to other cells. Invasive bacteria induce their own uptake by non-phagocytic host cells (e.g. epithelial cells) using two mechanisms referred to as zipper model and trigger model. Listeria, Staphylococcus, Streptococcus, and Yersinia are examples of bacteria that enter using the zipper model. These bacteria express proteins on their surfaces that interact with cellular receptors, initiating signalling cascades that result in close apposition of the cellular membrane around the entering bacteria. Shigella and Salmonella are the examples of bacteria entering cells using the trigger model. These bacteria use type III secretion systems to inject protein effectors that interact with the actin cytoskeleton.

Interactions and regulation (reference wiring, genes placed by orthology):
  CDH1 activates CTNNB1.
  CTNNB1 is linked to CTNNA1/CTNNA2/CTNNA3 and ARHGAP10 (relation type not given).
  ARHGAP10 activates ACTB/ACTG1.
  CBL ubiquitinates MET.
  MET phosphorylates GAB1.
  GAB1 activates PIK3R1 group (PIK3R1, PIK3R2, PIK3CA, PIK3CB, PIK3CD, 123832298 [PIK3R1_2_3]) and CRKL/CRK.
  PIK3R1 group activates CDC42.
  CDC42 activates WASL.
  WASL activates ACTR2 group (ACTR2, ACTR3, ACTR3B, ARPC5, ARPC5L, ARPC4, ARPC3, ARPC1A, ARPC1B, ARPC2, 123808493 [ARPC3]).
  ACTR2 group activates ACTB/ACTG1.
  CRKL/CRK activates DOCK1.
  DOCK1 activates RAC1.
  RAC1 activates WASF1/WASF2.
  WASF1/WASF2 activates ACTR2 group.
  SRC activates HCLS1/CTTN and PTK2.
  HCLS1/CTTN activates DNM3/DNM1/DNM2.
  PTK2 activates BCAR1.
  BCAR1 phosphorylates PXN.
  PXN activates ACTB/ACTG1.
  FN1 activates ITGA5/ITGB1.
  ITGA5/ITGB1 activates ILK.
  ILK phosphorylates PXN.
  ARHGEF26 activates RHOG/123824307 [RHOG].
  RHOG/123824307 [RHOG] activates ELMO1/ELMO2/ELMO3.
  ELMO1/ELMO2/ELMO3 activates DOCK1.
  RHOA/123824520 [RHOA] activates ACTB/ACTG1.
  VCL activates ACTB/ACTG1.

Genes:
  PIK3CA (123826750): phosphatidylinositol 4,5-bisphosphate 3-kinase catalytic subunit alpha isoform [K00922; EC 2.7.1.153]
  PIK3CB (123830565): phosphatidylinositol 4,5-bisphosphate 3-kinase catalytic subunit beta isoform isoform X1 [K00922; EC 2.7.1.153]
  PIK3CD (123831922): phosphatidylinositol 4,5-bisphosphate 3-kinase catalytic subunit delta isoform isoform X1 [K00922; EC 2.7.1.153]
  DNM3 (123818372): dynamin-3 isoform X1 [K01528; EC 3.6.5.5]
  DNM1 (123823416): dynamin-1 isoform X1 [K01528; EC 3.6.5.5]
  CTNNB1 (123830473): catenin beta-1 [K02105]
  PIK3R1 (123824527): phosphatidylinositol 3-kinase regulatory subunit alpha isoform X1 [K02649]
  PIK3R2 (123828291): phosphatidylinositol 3-kinase regulatory subunit beta [K02649]
  123832298: phosphatidylinositol 3-kinase regulatory subunit gamma isoform X1 [K02649]
  RAC1 (123810462): ras-related C3 botulinum toxin substrate 1 [K04392]
  CDC42 (123831835): cell division control protein 42 homolog isoform X1 [K04393]
  CRKL (123806597): crk-like protein isoform X1 [K04438]
  CRK (123817321): adapter molecule crk isoform X1 [K04438]
  123824520: transforming protein RhoA-like isoform X1 [K04513]
  RHOA (123830380): transforming protein RhoA [K04513]
  CLTA (123819966): clathrin light chain A isoform X1 [K04644]
  CLTB (123811103): clathrin light chain B [K04645]
  CLTC (123816668): clathrin heavy chain 1 isoform X1 [K04646]
  CBL (123818694): E3 ubiquitin-protein ligase CBL [K04707; EC 2.3.2.27]
  MET (123824375): hepatocyte growth factor receptor isoform X1 [K05099; EC 2.7.10.1]
  CDH1 (123805903): cadherin-1 [K05689]
  CTNNA1 (123806628): catenin alpha-1 [K05691]
  CTNNA2 (123811533): catenin alpha-2 isoform X1 [K05691]
  CTNNA3 (123820859): catenin alpha-3 isoform X1 [K05691]
  ACTB (123807437): actin, cytoplasmic 1 [K05692]
  ACTG1 (123816905): actin, cytoplasmic 2 [K05692]
  VCL (123820996): vinculin isoform X1 [K05700]
  SRC (123814829): proto-oncogene tyrosine-protein kinase Src isoform X1 [K05704; EC 2.7.10.2]
  FN1 (123829917): fibronectin isoform X1 [K05717]
  ITGB1 (123806803): integrin beta-1 isoform X1 [K05719]
  PTK2 (123833261): focal adhesion kinase 1 isoform X1 [K05725; EC 2.7.10.2]
  BCAR1 (123805863): breast cancer anti-estrogen resistance protein 1 isoform X1 [K05726]
  WASF2 (123831774): wiskott-Aldrich syndrome protein family member 2 [K05748]
  WASF1 (123821679): wiskott-Aldrich syndrome protein family member 1 isoform X1 [K05753]
  ARPC5 (123818504): actin-related protein 2/3 complex subunit 5 [K05754]
  ARPC5L (123823406): actin-related protein 2/3 complex subunit 5-like protein [K05754]
  ARPC4 (123814292): actin-related protein 2/3 complex subunit 4 [K05755]
  123808493: LOW QUALITY PROTEIN: actin-related protein 2\/3 complex subunit 3-like [K05756]
  ARPC3 (123823555): actin-related protein 2/3 complex subunit 3 [K05756]
  ARPC1A (123818143): actin-related protein 2/3 complex subunit 1A [K05757]
  ARPC1B (123818169): actin-related protein 2/3 complex subunit 1B [K05757]
  ARPC2 (123828736): actin-related protein 2/3 complex subunit 2 [K05758]
  PXN (123820917): paxillin isoform X1 [K05760]
  HCLS1 (123827050): hematopoietic lineage cell-specific protein [K06106]
  CTTN (123829510): src substrate cortactin isoform X1 [K06106]
  ILK (123819215): integrin-linked protein kinase isoform X1 [K06272; EC 2.7.11.1]
  CAV1 (123824673): caveolin-1 isoform X1 [K06278]
  SHC1 (123804815): SHC-transforming protein 1 isoform X1 [K06279]
  ITGA5 (123812834): integrin alpha-5 [K06484]
  RHOG (123805456): Ras homolog gene family, member G [K07863]
  123824307: Ras homolog gene family, member G [K07863]
  GAB1 (123813767): GRB2-associated-binding protein 1 isoform X1 [K09593]
  ELMO1 (123811714): engulfment and cell motility protein 1 [K12366]
  CAV2 (123824737): caveolin-2 [K12958]
  CAV3 (123814508): caveolin-3 [K12959]
  DOCK1 (123828686): dedicator of cytokinesis protein 1 isoform X1 [K13708]
  MAD2L2 (123831747): mitotic spindle assembly checkpoint protein MAD2B [K13728]
  ARHGAP10 (123814091): rho GTPase-activating protein 10 isoform X1 [K13736]
  SEPTIN1 (123825449): septin-1 [K13737]
  CD2AP (123821519): CD2-associated protein [K13738]
  ARHGEF26 (123827195): rho guanine nucleotide exchange factor 26 [K13744]
  SEPTIN12 (123807113): septin-12 [K16938]
  SEPTIN3 (123816242): neuronal-specific septin-3 isoform X1 [K16938]
  SEPTIN9 (123816678): septin-9 isoform X1 [K16938]
  SEPTIN6 (123805089): septin-6 isoform X1 [K16939]
  SEPTIN8 (123806478): septin-8 isoform X1 [K16939]
  SEPTIN11 (123831108): septin-11 isoform X1 [K16939]
  SEPTIN2 (123823150): septin-2 [K16942]
  ACTR2 (123811729): actin-related protein 2 [K17260]
  SHC2 (123813838): SHC-transforming protein 2 [K17447]
  SHC3 (123815569): SHC-transforming protein 3 isoform X1 [K17448]
  SHC4 (123808639): SHC-transforming protein 4 [K17449]
  ACTR3 (123810363): actin-related protein 3 [K18584]
  ACTR3B (123817999): actin-related protein 3B isoform X1 [K18584]
  ELMO2 (123815163): engulfment and cell motility protein 2 [K18985]
  ELMO3 (123805821): engulfment and cell motility protein 3 [K19241]
  DNM2 (123828398): dynamin-2 isoform X1 [K23484; EC 3.6.5.5]
  WASL (123824362): neural Wiskott-Aldrich syndrome protein isoform X1 [K23612]
